FAD biosynthesis in Croceimicrobium hydrocarbonivorans

Class: Cofactor biosynthesis. Proteins placed by automatic annotation (unreviewed entries).

Sub-pathway: FAD from FMN
Step 1 of 1: FAD synthase (EC 2.7.7.2); riboflavin kinase (EC 2.7.1.26). Genes: H4K34_11625 (A0A7H0VBD0)
  FMN + ATP + H(+) = FAD + diphosphate [RHEA:17237]
  riboflavin + ATP = FMN + ADP + H(+) [RHEA:14357]
